Carbohydrate-active enzymes of one genome, by CAZy family (locus or protein name [GenBank protein]).
Glycoside Hydrolases (GH) in 32 proteins; GlycosylTransferases (GT) in 44 proteins; Carbohydrate Esterases (CE) in 14 proteins; Carbohydrate-Binding Modules (CBM) in 6 proteins

GH3 (2): MT18B_0247 (BglS) [AJK60213.1]; MT18B_0303 (LpqI) [AJK60266.1]
GH5 (1): MT18B_4114 [AJK63134.1]
GH6 (1): MT18B_0090 (Cela1) [AJK60090.2]
GH12 (1): MT18B_1443 (fragment) [AJK61120.1]
GH13 (4): MT18B_1758 (GlgE) [AJK61355.1]; MT18B_0172 (TreS) [AJK60153.1]; MT18B_2060 (TreY) [AJK61592.1]; MT18B_3288 [AJK62495.2]
GH15 (2): MT18B_3179 [AJK62425.1]; MT18B_3179 [AJK62425.2]
GH16 (1): MT18B_0391 [AJK60343.1]
GH38 (1): MT18B_0824 [AJK60683.1]
GH57 (1): MT18B_4024 [AJK63067.1]
GH65 (2): MT18B_2629 (Otsb1) [AJK62019.1]; MT18B_4522 [AJK63450.1]
GH76 (1): MT18B_0454 [AJK60392.1]
GH77 (1): MT18B_2325 (MalQ) [AJK61789.1]
GH92 (1): MT18B_0734 [AJK60618.1]
GH183 (2): MT18B_2283 [AJK61771.2]; MT18B_4913 [AJK63756.1]
GHnc (8): MT18B_3255 (RpfE) [AJK62473.1]; MT18B_1338 (LpqU) [AJK61057.1]; MT18B_5166 [AJK63943.1]; MT18B_1127 (RpfA) [AJK60902.1]; MT18B_3162 (RpfD) [AJK62411.2]; MT18B_2451 (RpfC) [AJK61890.2]; MT18B_1634 [AJK61257.2]; MT18B_3359 [AJK62547.1]
GT1 (5): MT18B_2012 [AJK61556.1]; MT18B_2014 [AJK61558.1]; MT18B_3625 [AJK62765.1]; MT18B_3920 [AJK62988.1]; MT18B_3925 [AJK62992.2]
GT2 (14): MT18B_5016 (Glft1) [AJK63832.1]; MT18B_2006 [AJK61552.1]; MT18B_0889 [AJK60732.1]; MT18B_1999 [AJK61548.1]; MT18B_0675 [AJK60573.1]; MT18B_5022 [AJK63835.1]; MT18B_2003 [AJK61550.1]; MT18B_4810 [AJK63676.1]; MT18B_1997 [AJK61546.1]; MT18B_5048 (Glft2) [AJK63857.1]; MT18B_1976 [AJK61531.2]; MT18B_3916 [AJK62987.2]; MT18B_2699 (Ppm1) [AJK62068.2]; MT18B_4344 (Wbbl1) [AJK63310.2]
GT4 (7): MT18B_3461 (PimA) [AJK62634.1]; MT18B_0289 [AJK60253.1]; MT18B_0604 (MshA) [AJK60516.1]; MT18B_2884 (PimB) [AJK62203.1]; MT18B_1609 (GlgA) [AJK61239.1]; MT18B_4025 [AJK63068.2]; MT18B_0695 (MgtA) [AJK60591.2]
GT20 (1): MT18B_4641 (OtsA) [AJK63538.1]
GT28 (1): MT18B_2838 (MurG) [AJK62171.1]
GT35 (1): MT18B_1759 (GlgP) [AJK61356.1]
GT39 (1): MT18B_1313 [AJK61037.1]
GT51 (2): MT18B_0075 (Pona1) [AJK60078.1]; MT18B_4883 (Pona2) [AJK63729.1]
GT53 (3): MT18B_5031 (EmbA) [AJK63843.1]; MT18B_5030 (EmbC) [AJK63842.1]; MT18B_5032 (EmbB) [AJK63844.2]
GT81 (1): MT18B_1603 (GpgS) [AJK61235.1]
GT83 (1): MT18B_2131 [AJK61651.2]
GT85 (1): MT18B_5029 (AftA) [AJK63841.1]
GT87 (2): MT18B_1540 (PimE) [AJK61186.1]; MT18B_2876 [AJK62197.1]
GT89 (1): MT18B_5044 (AftB) [AJK63854.1]
GT119 (2): MT18B_2839 (FtsW) [AJK62172.1]; MT18B_0028 (RodA) [AJK60047.1]
GTnc (1): MT18B_2013 (Wbbl2) [AJK61557.1]
CE1 (4): MT18B_5042 (FbpD) [AJK63852.1]; MT18B_5043 (FbpA) [AJK63853.1]; MT18B_0176 (FbpC) [AJK60156.1]; MT18B_2453 (FbpB) [AJK61892.2]
CE4 (1): MT18B_1453 [AJK61126.1]
CE5 (6): MT18B_4936 (Cut5A) (fragment) [AJK63773.1]; MT18B_4595 (Cut3) [AJK63502.1]; MT18B_3024 (Cut2) [AJK62315.1]; MT18B_4596 (Cut4) [AJK63503.1]; MT18B_4938 (Cut5B) (fragment) [AJK63774.2]; MT18B_2591 (Cfp21) [AJK61996.2]
CE9 (1): MT18B_4432 (NagA) [AJK63381.1]
CE14 (2): MT18B_1428 (McA) [AJK61111.1]; MT18B_1554 (MshB) [AJK61198.1]
CBM2 (1): MT18B_5233 [AJK61999.1]
CBM13 (1): MT18B_1867 [AJK61446.1]
CBM48+GH13 (3): MT18B_1757 (GlgB) [AJK61354.1]; MT18B_2059 (TreZ) [AJK61591.1]; MT18B_2061 (TreX) [AJK61593.2]
CBM50+CBM50+CBM50 (1): MT18B_1704 [AJK61313.1]

Together, these records describe Mycobacterium tuberculosis 18b.